Folate Metabolism in Bacillus hemicellulosilyticus JCM 9152
Subsystem of EMBL GEMs Bacillus hemicellulosilyticus JCM 9152, a genome-scale metabolic model of Bacillus hemicellulosilyticus JCM 9152. It holds 8 reactions and 7 genes.
The model file names no subsystems; reactions are grouped by the subsystem or pathway that their identifiers have in BiGG, VMH, KEGG or MetaCyc, so a group may be only a fragment of its pathway.

reaction | equation | compartment | EC | gene rule | PMID
Dihydrofolate reductase | 7,8-Dihydrofolate + Nicotinamide adenine dinucleotide phosphate <=> Nicotinamide adenine dinucleotide phosphate - reduced + Folate | cytosol | - | WP_035342808.1 | -
Glycolaldehyde dehydrogenase | Glycolaldehyde + H2O + Nicotinamide adenine dinucleotide => Glycolate + 2 H+ + Nicotinamide adenine dinucleotide - reduced | cytosol | 1.2.1.21 | WP_035340290.1 or WP_035344429.1 | -
2-amino-4-hydroxy-6-hydroxymethyldihydropteridine diphosphokinase | ATP + 2 Amino 4 hydroxy 6 hydroxymethyl 7 8 dihydropteridine => AMP + H+ + 2 Amino 4 hydroxy 6 hydroxymethyl 7 8 dihydropteridine diphosphate | cytosol | - | WP_035345836.1 | -
Dihydropteroate synthase | 4-Aminobenzoate + 2 Amino 4 hydroxy 6 hydroxymethyl 7 8 dihydropteridine diphosphate => Dihydropteroate + Diphosphate | cytosol | 2.5.1.15 | - | -
Methylenetetrahydrofolate dehydrogenase (NADP) | 5,10-Methylenetetrahydrofolate + Nicotinamide adenine dinucleotide phosphate <=> 5,10-Methenyltetrahydrofolate + Nicotinamide adenine dinucleotide phosphate - reduced | cytosol | 1.5.1.5 | WP_035346109.1 | -
Methenyltetrahydrofolate cyclohydrolase | H2O + 5,10-Methenyltetrahydrofolate <=> 10-Formyltetrahydrofolate + H+ | cytosol | 3.5.4.9 | WP_035346109.1 | -
Formyltetrahydrofolate deformylase | 10-Formyltetrahydrofolate + H2O => Formate + H+ + 5,6,7,8-Tetrahydrofolate | cytosol | 3.5.1.10 | WP_035346682.1 | -
5 10 methylenetetrahydrofolatereductase  NADPH | 2 H+ + 5,10-Methylenetetrahydrofolate + Nicotinamide adenine dinucleotide phosphate - reduced => 5-Methyltetrahydrofolate + Nicotinamide adenine dinucleotide phosphate | cytosol | 1.5.1.20 | WP_035340121.1 | -